AGORA2 Mycoplasma hominis ATCC 27545: Miscellaneous
Organism: Mycoplasma hominis ATCC 27545
8 reactions and 4 genes.
Reactions are grouped by the subsystem they have in other AGORA2 strains.

- Amide + H2O <=> R total + Ammonium in the cytoplasm. Amide hydrolase, encoded by MLBD4_RS02935 [WP_012855779.1].
- tRNA-Containing-N7-Methylguanine + S-Adenosyl-L-homocysteine + H+ <=> tRNA-Guanine + S-Adenosyl-L-methionine in the cytoplasm. S-Adenosyl-L-Methionine:tRNA Guanine N7-Methyltransferase; (EC 2.1.1.33), encoded by dcm [WP_020002316.1]. Rhea 42711; KEGG R00600.
- 2-Hydroxymethylnaphthalene + NAD+ <=> 2-Naphthaldehyde + H+ + NADH in the cytoplasm. alcohol:NAD+ oxidoreductase, encoded by MLBD4_RS00975 [WP_020002651.1].
- 1-Hydroxymethylnaphthalene + NAD+ <=> 1-Naphthaldehyde + H+ + NADH in the cytoplasm. alcohol:NAD+ oxidoreductase, encoded by MLBD4_RS00975 [WP_020002651.1].
- Primary alcohol + NAD+ <=> Aldehyde + H+ + NADH in the cytoplasm. primary_alcohol:NAD+ oxidoreductase, encoded by MLBD4_RS00975 [WP_020002651.1].
- Secondary alcohol + NAD+ <=> H+ + Ketone + NADH in the cytoplasm. Secondary_alcohol:NAD+ oxidoreductase, encoded by MLBD4_RS00975 [WP_020002651.1].
- D-tagatofuranose 6-phosphate(2-) + CTP <=> D-tagatofuranose 1,6-bisphosphate(4-) + CDP + H+ in the cytoplasm. CTP:D-Tagatose 6-Phosphate 1-Phosphotransferase, encoded by MLBD4_RS01065 [WP_012855470.1] or MLBD4_RS01065. MetaNetX MNXR105355.
- D-tagatofuranose 6-phosphate(2-) + ITP(3-) <=> D-tagatofuranose 1,6-bisphosphate(4-) + H+ + IDP(3-) in the cytoplasm. ITP:D-Tagatose 6-Phosphate 1-Phosphotransferase, encoded by MLBD4_RS01065 [WP_012855470.1] or MLBD4_RS01065. MetaNetX MNXR105356.

Genes: MLBD4_RS02935, dcm, MLBD4_RS00975, MLBD4_RS01065